Gut microbiome atlas model msp_0460: Ether lipid metabolism
Organism: unclassified Bacteroides (metagenomic species pangenome msp_0460)
3 reactions.
The model file names no subsystems; reactions are grouped by the subsystem or pathway that their identifiers have in BiGG, VMH, KEGG or MetaCyc, so a group may be only a fragment of its pathway.

1. rxn06663, EC 1.1.1.101
   NADPH + H+ + O-Alkylglycerone phosphate => NADP + 1-Alkyl-sn-glycero-3-phosphate  (cytosol)

2. Acetyl-CoA:1-alkyl-sn-glycero-3-phosphate 2-O-acetyltransferase (rxn06664), EC 2.3.1.51
   Acyl-CoA + 1-Alkyl-sn-glycero-3-phosphate => CoA + 2-Acyl-1-alkyl-sn-glycero-3-phosphate  (cytosol)

3. Plasmenylethanolamine ethanolamine phosphohydrolase (rxn07258), EC 3.1.4.3
   H2O + H+ + Plasmenylethanolamine => Phosphoethanolamine + 1-Alkenyl-2-acylglycerol  (cytosol)